EMBL GEMs Fodinicurvata sediminis DSM 21159: Aromatic Compounds Degradation, B Ketoadipate pathway
Organism: Fodinicurvata sediminis DSM 21159
6 reactions and 3 genes.
The model file names no subsystems; reactions are grouped by the subsystem or pathway that their identifiers have in BiGG, VMH, KEGG or MetaCyc, so a group may be only a fragment of its pathway.

1. Dehydroshikimate dehydratase, EC 4.2.1.118
   3-Dehydroshikimate -> H2O + 3,4-Dihydroxybenzoate  (cytosol)

2. Protocatechuate 3 4 dioxygenase, EC 1.13.11.3
   O2 + 3,4-Dihydroxybenzoate -> 2 H+ + Cis,cis-Butadiene-1,2,4-tricarboxylate  (cytosol)

3. MUCCY kt, EC 5.5.1.2
   H+ + Cis,cis-Butadiene-1,2,4-tricarboxylate -> 4-Carboxymuconolactone  (cytosol)

4. 4CMLCL kt, EC 4.1.1.44
   H+ + 4-Carboxymuconolactone -> CO2 + 5-Oxo-4,5-dihydrofuran-2-acetate  (cytosol)
   Genes: WP_022728631.1

5. 3-oxoadipate enol-lactone hydrolase, EC 3.1.1.24
   H2O + 5-Oxo-4,5-dihydrofuran-2-acetate -> H+ + 3-Oxoadipate  (cytosol)
   Genes: WP_026989403.1 or WP_081649626.1

6. 3-oxoadipate CoA-transferase, EC 2.8.3.6
   Succinyl-CoA + 3-Oxoadipate -> 3-Oxoadipyl-CoA + Succinate  (cytosol)

Genes: WP_022728631.1, WP_026989403.1, WP_081649626.1